Phosphotransferase system (PTS) - Herbaspirillum hiltneri
KEGG pathway hht02060
Organism: Herbaspirillum hiltneri (Prokaryotes > Bacteria > Betaproteobacteria > Herbaspirillum)
Projected from a reference pathway through KEGG orthologs, so not all of it need apply to this organism.
Class: Environmental Information Processing > Membrane transport

[Interactions and regulation (reference wiring, genes placed by orthology)]
  F506_21785 [ptsI] activates F506_21790 [ptsH] by phosphorylation.
  F506_21790 [ptsH] activates F506_21795 [manXa] by phosphorylation.
  F506_21795 [manXa] is linked to D-Mannose 6-phosphate (relation type not given).
  D-Mannose is linked to F506_21795 [manXa] (relation type not given).
  Nitrogen is linked to F506_01845 [ptsN] (relation type not given).

[Genes]
  F506_21785: phosphoenolpyruvate-protein phosphotransferase [K08483; EC 2.7.3.9]
  F506_21790: phosphocarrier protein HPr [K02784]
  F506_21795: PTS fructose transporter subunit IIA [K02793; EC 2.7.1.191]
  F506_01845: PTS sugar transporter subunit IIA [K02806; EC 2.7.1.-]
